Organism: Micromonas commoda
Source: MapMan bin assignment (PLAZA 5.0)

Cysteine desulfurase (1):
MCO07G690

Scaffold protein (2):
MCO16G333, MCO01G639

Frataxin (1):
MCO13G341

Factor (1):
MCO16G339

Adrenodoxin (1):
MCO08G210

Adrenodoxin oxidoreductase (1):
MCO04G387

MapMan bin: Coenzyme metabolism > iron-sulfur cluster assembly machinery > mitochondrial ISC system > assembly phase
Identifier: 7.11.2.1
Parent bin: Coenzyme metabolism > iron-sulfur cluster assembly machinery > mitochondrial ISC system
Child terms with annotated genes: Coenzyme metabolism > iron-sulfur cluster assembly machinery > mitochondrial ISC system > assembly phase > cysteine desulfurase (NFS1) (1); Coenzyme metabolism > iron-sulfur cluster assembly machinery > mitochondrial ISC system > assembly phase > scaffold protein (ISU) (2); Coenzyme metabolism > iron-sulfur cluster assembly machinery > mitochondrial ISC system > assembly phase > frataxin (1); Coenzyme metabolism > iron-sulfur cluster assembly machinery > mitochondrial ISC system > assembly phase > assembly factor (ISD11) (1); Coenzyme metabolism > iron-sulfur cluster assembly machinery > mitochondrial ISC system > assembly phase > adrenodoxin (1); Coenzyme metabolism > iron-sulfur cluster assembly machinery > mitochondrial ISC system > assembly phase > adrenodoxin oxidoreductase (1)
